A KEGG organism pathway
Organism: Tupaia chinensis (Chinese tree shrew) (Eukaryotes > Animals > Mammals > Scandentia)
Derived from the reference map by orthology, which does not show that the pathway is active here.

Reactions
  Morphine (BAN) => Morphine-3-glucuronide. Morphine + UDP-glucuronate <=> Morphine-3-glucuronide + UDP (R08262, EC 2.4.1.17). Catalysed by glucuronosyltransferase: 102470957, 102473539, 102474797, UGT1A8 (102475126), 102475216, 102476237, UGT1A1 (102477060), 102488293, 102496804, 102497785, 102498185, 102499014, 102500546, 102500959, 102501370, UGT2B17 (102501792), UGT2A1 (102502487), 106734159.
  Morphine (BAN) => Morphine-6-glucuronide. Morphine + UDP-glucuronate <=> Morphine-6-glucuronide + UDP (R08263, EC 2.4.1.17). Catalysed by glucuronosyltransferase: 102470957, 102473539, 102474797, UGT1A8, 102475216, 102476237, UGT1A1, 102488293, 102496804, 102497785, 102498185, 102499014, 102500546, 102500959, 102501370, UGT2B17, UGT2A1, 106734159.
  Codeine (USP) => Codeine-6-glucuronide. UDP-glucuronate + Codeine <=> UDP + Codeine-6-glucuronide (R08261, EC 2.4.1.17). Catalysed by glucuronosyltransferase: 102470957, 102473539, 102474797, UGT1A8, 102475216, 102476237, UGT1A1, 102488293, 102496804, 102497785, 102498185, 102499014, 102500546, 102500959, 102501370, UGT2B17, UGT2A1, 106734159.
  Tamoxifen (INN) => Tamoxifen N-oxide. Tamoxifen + Oxygen + NADPH + H+ <=> Tamoxifen N-oxide + NADP+ + H2O (R08266, EC 1.14.13.8). Catalysed by dimethylaniline monooxygenase (N-oxide forming) / hypotaurine monooxygenase: 102472975, 102492761, 102493182, FMO5 (102493646), FMO4 (102498051), FMO1 (102499712), FMO2 (102500678), 102501091, 102501796.
  Aldophosphamide => 4-Glutathionyl cyclophosphamide. Aldophosphamide + Glutathione <=> 4-Glutathionyl cyclophosphamide + H2O (R08280, EC 2.5.1.18). Catalysed by glutathione S-transferase: MGST2 (102470932), 102477020, 102477705, 102478253, MGST1 (102478748), GSTM1 (102479291), MGST3 (102479635), 102480006, GSTM3 (102481112), 102481953, 102483550, GSTO2 (102483771), GSTO1 (102485880), 102486356, GSTA1 (102487582), 102487997, 102490230, 102490659, 102491074, 102497215, 106733134; prostaglandin-H2 D-isomerase / glutathione transferase: HPGDS (102485301); glutathione S-transferase kappa 1: GSTK1 (102501334); glutathione S-transferase P: 102468765, 102470193.
  Aldophosphamide => Alcophosphamide. Aldophosphamide + NADH + H+ <=> Alcophosphamide + NAD+ (R08281, EC 1.1.1.1). Catalysed by S-(hydroxymethyl)glutathione dehydrogenase / alcohol dehydrogenase: ADH5 (102485893); alcohol dehydrogenase 1/7: 102484756, ADH7 (102493658); alcohol dehydrogenase 6: ADH6 (102494070); alcohol dehydrogenase 4: ADH4 (102483916).
  Aldophosphamide => Carboxyphosphamide. Aldophosphamide + NAD+ + H2O <=> Carboxyphosphamide + NADH + H+ (R08282, EC 1.2.1.5). Catalysed by aldehyde dehydrogenase (NAD(P)+): ALDH3B1 (102474716), ALDH3B2 (102475132), ALDH3A1 (102490907).
  Aldophosphamide => Carboxyphosphamide. Aldophosphamide + NADP+ + H2O <=> Carboxyphosphamide + NADPH + H+ (R08283, EC 1.2.1.5). Catalysed by aldehyde dehydrogenase (NAD(P)+): ALDH3B1, ALDH3B2, ALDH3A1.
  Lidocaine (JP19/USP/INN) => Monoethylglycinexylidide. Lidocaine <=> Monoethylglycinexylidide (R08293, EC 1.14.14.1). Catalysed by cytochrome P450 family 1 subfamily A2: CYP1A2 (102484432).
  Lidocaine (JP19/USP/INN) => 3-Hydroxylidocaine. Lidocaine + NADPH + Oxygen + H+ <=> 3-Hydroxylidocaine + NADP+ + H2O (R08294, EC 1.14.14.1). Catalysed by cytochrome P450 family 1 subfamily A2: CYP1A2.
  Felbamate (USPINN) => p-Hydroxyfelbamate. Felbamate + NADPH + H+ + Oxygen <=> p-Hydroxyfelbamate + NADP+ + H2O (R08303, EC 1.14.14.-). Catalysed by cytochrome P450 family 2 subfamily E1: CYP2E1 (102496668).
  Felbamate (USPINN) => 2-Hydroxyfelbamate. Felbamate + NADPH + H+ + Oxygen <=> 2-Hydroxyfelbamate + NADP+ + H2O (R08304, EC 1.14.14.-). Catalysed by cytochrome P450 family 2 subfamily E1: CYP2E1.
  2-Phenyl-1,3-propanediol monocarbamate => 3-Carbamoyl-2-phenylpropionaldehyde. 2-Phenyl-1,3-propanediol monocarbamate + NAD+ <=> 3-Carbamoyl-2-phenylpropionaldehyde + NADH + H+ (R08306, EC 1.1.1.1). Catalysed by S-(hydroxymethyl)glutathione dehydrogenase / alcohol dehydrogenase: ADH5; alcohol dehydrogenase 1/7: 102484756, ADH7; alcohol dehydrogenase 6: ADH6; alcohol dehydrogenase 4: ADH4.
  3-Carbamoyl-2-phenylpropionaldehyde => 3-Carbamoyl-2-phenylpropionic acid. 3-Carbamoyl-2-phenylpropionaldehyde + NAD+ + H2O <=> 3-Carbamoyl-2-phenylpropionic acid + NADH + H+ (R08307, EC 1.2.1.5). Catalysed by aldehyde dehydrogenase (NAD(P)+): ALDH3B1, ALDH3B2, ALDH3A1.
  4-Hydroxy-5-phenyltetrahydro-1,3-oxazin-2-one => 5-Phenyl-1,3-oxazinane-2,4-dione. 4-Hydroxy-5-phenyltetrahydro-1,3-oxazin-2-one + NAD+ <=> 5-Phenyl-1,3-oxazinane-2,4-dione + NADH + H+ (R08310, EC 1.1.1.1). Catalysed by S-(hydroxymethyl)glutathione dehydrogenase / alcohol dehydrogenase: ADH5; alcohol dehydrogenase 1/7: 102484756, ADH7; alcohol dehydrogenase 6: ADH6; alcohol dehydrogenase 4: ADH4.
  Didemethylcitalopram => Citalopram aldehyde. Didemethylcitalopram + H2O + Oxygen <=> Citalopram aldehyde + Ammonia + Hydrogen peroxide (R08348, EC 1.4.3.4). Catalysed by monoamine oxidase: MAOB (102479142), MAOA (102479553).
  Citalopram aldehyde => Citalopram propionic acid. Citalopram aldehyde + H2O + Oxygen <=> Citalopram propionic acid + Hydrogen peroxide (R08349, EC 1.2.3.1). Catalysed by aldehyde oxidase: 102482260, AOX1 (102484619), 102490052.
  Demethylcitalopram => Citalopram aldehyde. Demethylcitalopram + Oxygen + H2O <=> Citalopram aldehyde + Methylamine + Hydrogen peroxide (R08347, EC 1.4.3.4). Catalysed by monoamine oxidase: MAOB, MAOA.
  Citalopram (USP/INN) => Citalopram aldehyde. Citalopram + Oxygen + H2O <=> Citalopram aldehyde + Dimethylamine + Hydrogen peroxide (R08346, EC 1.4.3.4). Catalysed by monoamine oxidase: MAOB, MAOA.

Compounds on the reference map, across all species
Acrolein; Morphine; Hydroxytamoxifen; Codeine; Chloroacetaldehyde; Carbamazepine; Ifosfamide; Lidocaine; Tamoxifen; Methadone; Valproic acid; Oxcarbazepine; 10-Hydroxycarbazepine; Dihydroxycarbazepine; Carbamazepine-10,11-epoxide; Felbamate; Citalopram; 4-Hydroxycyclophosphamide; 4-Ketocyclophosphamide; Aldophosphamide; Carboxyphosphamide; Phosphoramide mustard; Cyclophosphamide; Levomethadyl acetate; 2,6-Dimethylaniline; 4-Glutathionyl cyclophosphamide; Normorphine; alpha-Hydroxytamoxifen; Tamoxifen N-oxide; N-Desmethyltamoxifen; Endoxifen; N,N-Didesmethyltamoxifen; alpha-Hydroxy-N-desmethyltamoxifen; Dechloroethylcyclophosphamide; Alcophosphamide; Nornitrogen mustard; 4-Hydroxyifosfamide; 4-Ketoifosfamide; 2-Dechloroethylifosfamide; Aldoifosfamide; Carboxyifosfamide; Alcoifosfamide; Isophosphoramide mustard; 3-Hydroxylidocaine; Monoethylglycinexylidide; Glycinexylidide; 4-Hydroxy-2,6-dimethylaniline; 2-Amino-3-methylbenzoate; 3-Hydroxymonoethylglycinexylidide; Norcodeine; Codeine-6-glucuronide; Morphine-6-glucuronide; 2-Hydroxyfelbamate; p-Hydroxyfelbamate; 2-Phenyl-1,3-propanediol monocarbamate; 3-Carbamoyl-2-phenylpropionaldehyde; 3-Carbamoyl-2-phenylpropionic acid; Atropaldehyde; 4-Hydroxy-5-phenyltetrahydro-1,3-oxazin-2-one; 5-Phenyl-1,3-oxazinane-2,4-dione; 2-Hydroxycarbamazepine; 3-Hydroxycarbamazepine; 2,3-Dihydroxycarbamazepine; 2-Hydroxyiminostilbene; 2H-Dibenz[b,f]azepin-2-one; Carbamazepine-o-quinone; Citalopram N-oxide; Demethylcitalopram; Didemethylcitalopram; Citalopram propionic acid; Citalopram aldehyde; Morphine-3-glucuronide; 2-n-Propyl-4-pentenoic acid; 4-Hydroxyvalproic acid; 5-Hydroxyvalproic acid; 3-Hydroxyvalproic acid; 3-Oxovalproic acid; 2-n-Propyl-2-pentenoic acid; 2-n-Propyl-3-pentenoic acid; 2-n-Propyl-4-oxopentanoic acid; 2-Propyl-2,4-pentadienoic acid; 2-Propylsuccinic acid; 2-Propylglutaric acid; 2-Ethylidene-1,5-dimethyl-3,3-diphenylpyrrolidine; 2-Ethyl-5-methyl-3,3-diphenyl-1-pyrroline; L-alpha-Acetyl-N-normethadol; L-alpha-Acetyl-N,N-dinormethadol

Name of this pathway: Drug metabolism - cytochrome P450 - Tupaia chinensis (Chinese tree shrew)
KEGG pathway tup00982
Class: Metabolism > Xenobiotics biodegradation and metabolism
